RNA processing > pre-RNA splicing > U2-type-intron-specific major spliceosome > U5 small nuclear ribonucleoprotein particle (snRNP) > protein factor (SNU114/U5-116kDa)
Physcomitrium patens, MapMan bin assignment (MapMan store resource 542)

Identifier: 16.1.1.4.2
Parent bin: RNA processing > pre-RNA splicing > U2-type-intron-specific major spliceosome > U5 small nuclear ribonucleoprotein particle (snRNP)

Genes assigned to this bin (2):
- pp3c27_6340v3.1
- pp3c6_29320v3.1
